# Autoimmune thyroid disease - Ochotona curzoniae (black-lipped pika)
KEGG pathway ocz05320
Organism: Ochotona curzoniae (black-lipped pika) (Eukaryotes > Animals > Mammals > Lagomorpha)
The steps and any description are KEGG's general ones. This genome's genes are matched to them by orthology.
Class: Human Diseases > Immune disease

[Interactions and regulation (reference wiring, genes placed by orthology)]
- CD86/121159212 [CD80]/121167250 [CD80] activates CD28.
- 121158232 [MHC2] group (121158232 [MHC2], 121158238 [MHC2], 121158239 [MHC2], 121158240 [MHC2], 121158241 [MHC2], 121158324 [MHC2], 121158325 [MHC2], 121158473 [MHC2], 121159483 [MHC2], 121159484 [MHC2], 121159485 [MHC2], 121159486 [MHC2], 121159488 [MHC2], 121159490 [MHC2], 121161967 [MHC2], 121161972 [MHC2], 121161973 [MHC2], 121161975 [MHC2], 121167171 [MHC2], 121167172 [MHC2], 121167797 [MHC2]) activates 121148334 [TRAV].
- FASLG activates FAS.
- 121156300 [MHC1] group (121156300 [MHC1], 121156303 [MHC1], 121156307 [MHC1], 121156312 [MHC1], 121159191 [MHC1], 121160156 [MHC1], 121160157 [MHC1], 121160160 [MHC1], 121160161 [MHC1], 121160163 [MHC1], 121160170 [MHC1], 121160171 [MHC1], 121160176 [MHC1], 121160372 [MHC1], 121161174 [MHC1], 121161175 [MHC1], 121161227 [MHC1], 121161953 [MHC1], 121166790 [MHC1], 121166792 [MHC1], 121166794 [MHC1], 121166808 [MHC1], 121166809 [MHC1], 121166811 [MHC1], 121166812 [MHC1], 121166813 [MHC1], 121166818 [MHC1], 121167053 [MHC1], 121167099 [MHC1], 121167114 [MHC1], 121167129 [MHC1], 121167142 [MHC1], 121167192 [MHC1], 121167194 [MHC1], 121167196 [MHC1], 121167198 [MHC1], 121167199 [MHC1], 121167202 [MHC1], 121167203 [MHC1], 121167337 [MHC1], 121167582 [MHC1]) activates 121148334 [TRAV].
- CD40LG activates CD40.
- CD86 activates CD28.

[Genes]
- TPO (121165342): thyroid peroxidase [K00431; EC 1.11.1.8]
- CD40 (121157288): (RefSeq) tumor necrosis factor receptor superfamily member 5 isoform X1 [K03160]
- CD40LG (121169016): (RefSeq) CD40 ligand isoform X1 [K03161]
- TSHR (121153121): thyrotropin receptor [K04249]
- FASLG (121159285): (RefSeq) tumor necrosis factor ligand superfamily member 6 [K04389]
- FAS (121153305): (RefSeq) tumor necrosis factor receptor superfamily member 6 isoform X1 [K04390]
- TSHB (121168806): thyrotropin subunit beta [K05251]
- 121159212: T-lymphocyte activation antigen CD80-like [K05412]
- 121167250: T-lymphocyte activation antigen CD80-like [K05412]
- CD86 (121171387): (RefSeq) T-lymphocyte activation antigen CD86 isoform X1 [K05413]
- 121144969: interferon alpha [K05414]
- 121144971: interferon alpha [K05414]
- IL5 (121152497): interleukin-5 [K05428]
- 121167522: interleukin 5 [K05428]
- IL2 (121147279): interleukin-2 [K05429]
- IL4 (121153792): interleukin-4 isoform X1 [K05430]
- 121167509: interleukin 4 [K05430]
- IL10 (121159854): interleukin-10 [K05443]
- CD28 (121159420): (RefSeq) T-cell-specific surface glycoprotein CD28 [K06470]
- CTLA4 (121159421): (RefSeq) cytotoxic T-lymphocyte protein 4 isoform X1 [K06538]
- 121156300: HLA class I histocompatibility antigen, alpha chain G-like [K06751]
- 121156303: HLA class I histocompatibility antigen, alpha chain G-like [K06751]
- 121156307: class I histocompatibility antigen, Gogo-B*0102 alpha chain-like isoform X1 [K06751]
- 121156312: HLA class I histocompatibility antigen, alpha chain G-like [K06751]
- 121159191: HLA class I histocompatibility antigen, B alpha chain-like [K06751]
- 121160156: patr class I histocompatibility antigen, B-2 alpha chain-like [K06751]
- 121160157: patr class I histocompatibility antigen, B-2 alpha chain-like [K06751]
- 121160160: RLA class I histocompatibility antigen, alpha chain 11/11-like isoform X1 [K06751]
- 121160161: patr class I histocompatibility antigen, B-2 alpha chain-like isoform X1 [K06751]
- 121160163: H-2 class I histocompatibility antigen, Q9 alpha chain-like [K06751]
- 121160170: class I histocompatibility antigen, Gogo-C*0203 alpha chain-like [K06751]
- 121160171: HLA class I histocompatibility antigen, alpha chain G-like isoform X1 [K06751]
- 121160176: HLA class I histocompatibility antigen, alpha chain G-like [K06751]
- 121160372: H-2 class I histocompatibility antigen, Q10 alpha chain-like isoform X1 [K06751]
- 121161174: patr class I histocompatibility antigen, A-2 alpha chain-like [K06751]
- 121161175: HLA class I histocompatibility antigen, A alpha chain-like [K06751]
- 121161227: patr class I histocompatibility antigen, A-2 alpha chain-like [K06751]
- 121161953: H-2 class I histocompatibility antigen, Q10 alpha chain-like isoform X1 [K06751]
- 121166790: HLA class I histocompatibility antigen, A alpha chain-like [K06751]
- 121166792: HLA class I histocompatibility antigen, A alpha chain-like [K06751]
- 121166794: patr class I histocompatibility antigen, alpha chain E-like [K06751]
- 121166808: patr class I histocompatibility antigen, B-2 alpha chain-like isoform X1 [K06751]
- 121166809: patr class I histocompatibility antigen, B-2 alpha chain-like isoform X1 [K06751]
- 121166811: patr class I histocompatibility antigen, B-2 alpha chain-like [K06751]
- 121166812: patr class I histocompatibility antigen, A-108 alpha chain-like [K06751]
- 121166813: class I histocompatibility antigen, Gogo-B*0101 alpha chain-like isoform X1 [K06751]
- 121166818: class I histocompatibility antigen, Gogo-C*0203 alpha chain-like [K06751]
- 121167053: HLA class I histocompatibility antigen, B alpha chain-like [K06751]
- 121167099: HLA class I histocompatibility antigen, B alpha chain-like isoform X1 [K06751]
- 121167114: HLA class I histocompatibility antigen, alpha chain G-like isoform X1 [K06751]
- 121167129: patr class I histocompatibility antigen, B-2 alpha chain-like [K06751]
- 121167142: patr class I histocompatibility antigen, B-2 alpha chain-like [K06751]
- 121167192: patr class I histocompatibility antigen, A-2 alpha chain-like isoform X1 [K06751]
- 121167194: patr class I histocompatibility antigen, A-2 alpha chain-like isoform X1 [K06751]
- 121167196: patr class I histocompatibility antigen, B-2 alpha chain-like isoform X1 [K06751]
- 121167198: patr class I histocompatibility antigen, A-2 alpha chain-like [K06751]
- 121167199: patr class I histocompatibility antigen, A-2 alpha chain-like isoform X1 [K06751]
- 121167202: HLA class I histocompatibility antigen, A alpha chain-like [K06751]
- 121167203: class I histocompatibility antigen, Gogo-C*0203 alpha chain-like isoform X1 [K06751]
- 121167337: class I histocompatibility antigen, Gogo-B*0101 alpha chain-like [K06751]
- 121167582: patr class I histocompatibility antigen, B-2 alpha chain-like isoform X1 [K06751]
- 121158232: HLA class II histocompatibility antigen, DR beta 3 chain-like [K06752]
- 121158238: H-2 class II histocompatibility antigen, E-S beta chain-like isoform X1 [K06752]
- 121158239: HLA class II histocompatibility antigen, DRB1 beta chain-like [K06752]
- 121158240: HLA class II histocompatibility antigen, DRB1 beta chain-like [K06752]
- 121158241: mamu class II histocompatibility antigen, DR alpha chain [K06752]
- 121158324: HLA class II histocompatibility antigen, DP beta 1 chain-like [K06752]
- 121158325: HLA class II histocompatibility antigen, DP alpha 1 chain [K06752]
- 121158473: HLA class II histocompatibility antigen, DP beta 1 chain-like [K06752]
- 121159483: RLA class II histocompatibility antigen, DP alpha-1 chain-like [K06752]
- 121159484: RLA class II histocompatibility antigen, DP alpha-1 chain-like [K06752]
- 121159485: HLA class II histocompatibility antigen, DQ beta 1 chain-like [K06752]
- 121159486: SLA class II histocompatibility antigen, DQ haplotype D alpha chain-like [K06752]
- 121159488: HLA class II histocompatibility antigen, DQ beta 2 chain-like [K06752]
- 121159490: SLA class II histocompatibility antigen, DQ haplotype D alpha chain-like [K06752]
- 121161967: HLA class II histocompatibility antigen, DO beta chain isoform X1 [K06752]
- 121161972: HLA class II histocompatibility antigen, DM beta chain [K06752]
- 121161973: HLA class II histocompatibility antigen, DM alpha chain [K06752]
- 121161975: HLA class II histocompatibility antigen, DO alpha chain isoform X1 [K06752]
- 121167171: HLA class II histocompatibility antigen, DP beta 1 chain-like [K06752]
- 121167172: HLA class II histocompatibility antigen, DP alpha 1 chain-like [K06752]
- 121167797: RLA class II histocompatibility antigen, DP beta chain-like [K06752]
- PRF1 (121153384): perforin 1 [K07818]
- CGA (121158369): glycoprotein hormones alpha chain [K08522]
- 121148334: T cell receptor alpha chain V region [K10784]
- TG (121155849): thyroglobulin [K10809]
